# Phytohormone action > jasmonic acid > perception and signal transduction > receptor complex

Organism: Ceratophyllum demersum
Source: MapMan bin assignment (PLAZA 5.0)

Phytohormone action > jasmonic acid > perception and signal transduction > receptor complex > component COI (2):
- CDE02G1856
- CDE04G2854

Phytohormone action > jasmonic acid > perception and signal transduction > receptor complex > component JAZ (6):
- CDE04G3301
- CDE05G0290
- CDE05G0578
- CDE05G1786
- CDE06G1940
- CDE11G0879

Identifier: 11.7.2.1
Parent bin: Phytohormone action > jasmonic acid > perception and signal transduction
Child terms with annotated genes: Phytohormone action > jasmonic acid > perception and signal transduction > receptor complex > component COI (2); Phytohormone action > jasmonic acid > perception and signal transduction > receptor complex > component JAZ (6)
